A KEGG organism pathway
Organism: Candidatus Parvibacillus calidus (Prokaryotes > Bacteria > Bacteroidota > Parvibacillus)
The steps and any description are KEGG's general ones. This genome's genes are matched to them by orthology.
Only part of this genome's gene assignments is listed here.

## Reactions
  L-Glutamine => Ammonia + L-Glutamate. L-Glutamine + H2O <=> L-Glutamate + Ammonia (R00256, EC 6.3.5.5). Catalysed by carbamoyl-phosphate synthase large subunit: carB (HWD63_07765); carbamoyl-phosphate synthase small subunit: carA (HWD63_01745).
  L-Glutamine => Carbamoyl phosphate. 2 ATP + L-Glutamine + HCO3- + H2O <=> 2 ADP + Orthophosphate + L-Glutamate + Carbamoyl phosphate (R00575, EC 6.3.5.5). Catalysed by carbamoyl-phosphate synthase large subunit: carB; carbamoyl-phosphate synthase small subunit: carA.
  L-Glutamine => D-Glucosamine 6-phosphate. L-Glutamine + D-Fructose 6-phosphate <=> L-Glutamate + D-Glucosamine 6-phosphate (R00768, EC 2.6.1.16). Catalysed by glutamine---fructose-6-phosphate transaminase (isomerizing): glmS (HWD63_12175).
  L-Glutamine => 5-Phosphoribosylamine. 5-Phosphoribosylamine + Diphosphate + L-Glutamate <=> L-Glutamine + 5-Phospho-alpha-D-ribose 1-diphosphate + H2O (R01072, EC 2.4.2.14). Catalysed by amidophosphoribosyltransferase: HWD63_10185.
  (S)-1-Pyrroline-5-carboxylate <=> L-Glutamate. (S)-1-Pyrroline-5-carboxylate + NAD+ + 2 H2O <=> L-Glutamate + NADH + H+ (R00707, EC 1.2.1.88). Catalysed by 1-pyrroline-5-carboxylate dehydrogenase: pruA (HWD63_11140).
  (S)-1-Pyrroline-5-carboxylate <=> L-Glutamate. (S)-1-Pyrroline-5-carboxylate + NADP+ + 2 H2O <=> L-Glutamate + NADPH + H+ (R00708, EC 1.2.1.88). Catalysed by 1-pyrroline-5-carboxylate dehydrogenase: pruA.
  L-Aspartate => Oxaloacetate. L-Aspartate + H2O + Oxygen <=> Oxaloacetate + Ammonia + Hydrogen peroxide (R00357, EC 1.4.3.16). Catalysed by L-aspartate oxidase: nadB (HWD63_15820).
  L-Aspartate <=> L-Asparagine. ATP + L-Aspartate + L-Glutamine + H2O <=> AMP + Diphosphate + L-Asparagine + L-Glutamate (R00578, EC 6.3.5.4). Catalysed by asparagine synthase (glutamine-hydrolysing): asnB (HWD63_02785), asnB (HWD63_02830), asnB (HWD63_13365).
  N6-(1,2-Dicarboxyethyl)-AMP => Fumarate. N6-(1,2-Dicarboxyethyl)-AMP <=> Fumarate + AMP (R01083, EC 4.3.2.2). Catalysed by adenylosuccinate lyase: purB (HWD63_12260).
  L-Aspartate => N-Carbamoyl-L-aspartate. Carbamoyl phosphate + L-Aspartate <=> Orthophosphate + N-Carbamoyl-L-aspartate (R01397, EC 2.1.3.2). Catalysed by aspartate carbamoyltransferase catalytic subunit: HWD63_05380.

This pathway is Alanine, aspartate and glutamate metabolism - Candidatus Parvibacillus calidus.
KEGG pathway pcau00250
Class: Metabolism > Amino acid metabolism
